Organism: Utricularia gibba
Source: MapMan bin assignment (PLAZA 5.0)

Genes assigned to this bin (1):
- unitig_52.g17214

MapMan bin: Cell cycle organisation > cytokinesis > cell-plate formation > SNARE cell-plate vesicle fusion complex > Qb-SNARE component NPSN11
Identifier: 13.4.2.3.2
Parent bin: Cell cycle organisation > cytokinesis > cell-plate formation > SNARE cell-plate vesicle fusion complex
